Thiamine diphosphate biosynthesis in Sediminibacillus halophilus

Class: Cofactor biosynthesis. Proteins placed by automatic annotation (unreviewed entries).

Sub-pathway: 4-methyl-5-(2-phosphoethyl)-thiazole from 5-(2-hydroxyethyl)-4-methylthiazole
Step 1 of 1: hydroxyethylthiazole kinase (EC 2.7.1.50). Genes: thiM (SAMN05216244_3690, A0A1G9WZP0)
  5-(2-hydroxyethyl)-4-methylthiazole + ATP = 4-methyl-5-(2-phosphooxyethyl)-thiazole + ADP + H(+) [RHEA:24212]

Sub-pathway: thiamine phosphate from 4-amino-2-methyl-5-diphosphomethylpyrimidine and 4-methyl-5-(2-phosphoethyl)-thiazole
Step 1 of 1: thiamine phosphate synthase (EC 2.5.1.3). Genes: thiE (SAMN05216244_3536, A0A1G9WFA5)
  2-[(2R,5Z)-2-carboxy-4-methylthiazol-5(2H)-ylidene]ethyl phosphate + 4-amino-2-methyl-5-(diphosphooxymethyl)pyrimidine + 2 H(+) = thiamine phosphate + CO2 + diphosphate [RHEA:47844]
  4-methyl-5-(2-phosphooxyethyl)-thiazole + 4-amino-2-methyl-5-(diphosphooxymethyl)pyrimidine + H(+) = thiamine phosphate + diphosphate [RHEA:22328]
  2-(2-carboxy-4-methylthiazol-5-yl)ethyl phosphate + 4-amino-2-methyl-5-(diphosphooxymethyl)pyrimidine + 2 H(+) = thiamine phosphate + CO2 + diphosphate [RHEA:47848]
Step 1 of 1: thiamine phosphate synthase (EC 2.5.1.3). Genes: thiE (SAMN05216244_3689, A0A1G9X088)
  2-[(2R,5Z)-2-carboxy-4-methylthiazol-5(2H)-ylidene]ethyl phosphate + 4-amino-2-methyl-5-(diphosphooxymethyl)pyrimidine + 2 H(+) = thiamine phosphate + CO2 + diphosphate [RHEA:47844]
  2-(2-carboxy-4-methylthiazol-5-yl)ethyl phosphate + 4-amino-2-methyl-5-(diphosphooxymethyl)pyrimidine + 2 H(+) = thiamine phosphate + CO2 + diphosphate [RHEA:47848]
  4-methyl-5-(2-phosphooxyethyl)-thiazole + 4-amino-2-methyl-5-(diphosphooxymethyl)pyrimidine + H(+) = thiamine phosphate + diphosphate [RHEA:22328]

Sub-pathway: thiamine diphosphate from thiamine phosphate
Step 1 of 1: thiamine-phosphate kinase (EC 2.7.4.16). Genes: thiL (SAMN05216244_3007, A0A1G9UVM6)
  thiamine phosphate + ATP = thiamine diphosphate + ADP [RHEA:15913]

Not placed at a step:
Member: glycine oxidase (EC 1.4.3.19). Genes: SAMN05216244_3535 (A0A1G9WEJ3)
  glycine + O2 + H2O = glyoxylate + H2O2 + NH4(+) [RHEA:11532]
Member: tRNA uracil 4-sulfurtransferase (EC 2.8.1.4). Genes: thiI (SAMN05216244_4062, A0A1G9Y7H5)
  [ThiI sulfur-carrier protein]-S-sulfanyl-L-cysteine + a uridine in tRNA + 2 reduced [2Fe-2S]-[ferredoxin] + ATP + H(+) = [ThiI sulfur-carrier protein]-L-cysteine + a 4-thiouridine in tRNA + 2 oxidized [2Fe-2S]-[ferredoxin] + AMP + diphosphate [RHEA:24176]
  [ThiS sulfur-carrier protein]-C-terminal Gly-Gly-AMP + S-sulfanyl-L-cysteinyl-[cysteine desulfurase] + AH2 = [ThiS sulfur-carrier protein]-C-terminal-Gly-aminoethanethioate + L-cysteinyl-[cysteine desulfurase] + A + AMP + 2 H(+) [RHEA:43340]
Member: thiazole synthase (EC 2.8.1.10). Genes: thiG (SAMN05216244_3533, A0A1G9WEH1)
  [ThiS sulfur-carrier protein]-C-terminal-Gly-aminoethanethioate + 2-iminoacetate + 1-deoxy-D-xylulose 5-phosphate = [ThiS sulfur-carrier protein]-C-terminal Gly-Gly + 2-[(2R,5Z)-2-carboxy-4-methylthiazol-5(2H)-ylidene]ethyl phosphate + 2 H2O + H(+) [RHEA:26297]
Member: aminopyrimidine aminohydrolase (EC 3.5.99.2). Genes: SAMN05216244_3692 (A0A1G9WZL6)
  4-amino-5-aminomethyl-2-methylpyrimidine + H2O = 4-amino-5-hydroxymethyl-2-methylpyrimidine + NH4(+) [RHEA:31799]
  thiamine + H2O = 5-(2-hydroxyethyl)-4-methylthiazole + 4-amino-5-hydroxymethyl-2-methylpyrimidine + H(+) [RHEA:17509]
